One subsystem of EMBL GEMs Caenibacillus caldisaponilyticus B157, a genome-scale metabolic model of Caenibacillus caldisaponilyticus B157: 4 reactions and 3 genes.
The model file names no subsystems; reactions are grouped by the subsystem or pathway that their identifiers have in BiGG, VMH, KEGG or MetaCyc, so a group may be only a fragment of its pathway.

1. Betaine-aldehyde dehydrogenase, EC 1.2.1.8
   Betaine aldehyde + H2O + Nicotinamide adenine dinucleotide → Glycine betaine + 2 H+ + Nicotinamide adenine dinucleotide - reduced  (cytosol)
   Genes: WP_077614405.1

2. Betaine-homocysteine S-methyltransferase, EC 2.1.1.5
   Glycine betaine + L-Homocysteine → L-Methionine + N,N-Dimethylglycine  (cytosol)

3. DMGDH
   Flavin adenine dinucleotide oxidized + H2O + N,N-Dimethylglycine ⇌ Flavin adenine dinucleotide reduced + Formaldehyde + Sarcosine  (cytosol)

4. Glycine-cleavage complex, EC 1.4.4.2
   Glycine + H+ + Lipoylprotein → CO2 + S Aminomethyldihydrolipoylprotein  (cytosol)
   Genes: WP_077616599.1 and WP_077616600.1

Genes: WP_077614405.1, WP_077616599.1, WP_077616600.1

Subsystem: Glycine, serine and threonine metabolism